Organism: Flavobacterium sangjuense. Proteins placed by automatic annotation (unreviewed entries).

Member: glycine hydroxymethyltransferase (EC 2.1.2.1). Genes: glyA (GS03_02186, A0A4P7PV76)
  (6R)-5,10-methylene-5,6,7,8-tetrahydrofolate + glycine + H2O = (6S)-5,6,7,8-tetrahydrofolate + L-serine [RHEA:15481]
Member: methylenetetrahydrofolate reductase (NADH) (EC 1.5.1.54); methylenetetrahydrofolate reductase [NAD(P)H] (EC 1.5.1.20). Genes: metF (GS03_01034, A0A4P7PTL3)
  (6S)-5-methyl-5,6,7,8-tetrahydrofolate + NAD(+) = (6R)-5,10-methylene-5,6,7,8-tetrahydrofolate + NADH + H(+) [RHEA:19821]
Member: methylenetetrahydrofolate dehydrogenase (NADP(+)) (EC 1.5.1.5); methenyltetrahydrofolate cyclohydrolase (EC 3.5.4.9). Genes: folD (GS03_02645, A0A4P7PYB0)
  (6R)-5,10-methylene-5,6,7,8-tetrahydrofolate + NADP(+) = (6R)-5,10-methenyltetrahydrofolate + NADPH [RHEA:22812]
  (6R)-5,10-methenyltetrahydrofolate + H2O = (6R)-10-formyltetrahydrofolate + H(+) [RHEA:23700]

Pathway: tetrahydrofolate interconversion (one-carbon metabolism) in Flavobacterium sangjuense.
